Urea degradation in Hymenobacter fodinae

Class: Nitrogen metabolism. Proteins placed by automatic annotation (unreviewed entries).

Sub-pathway: CO(2) and NH(3) from urea (urease route)
Step 1 of 1: urease (EC 3.5.1.5). Genes: ureC (EU556_07600, A0A4Z0P5P8), ureB (EU556_07595, A0A4Z0P6H8)
  urea + 2 H2O + H(+) = hydrogencarbonate + 2 NH4(+) [RHEA:20557]
